Organism: Kiloniella spongiae. Proteins placed by automatic annotation (unreviewed entries).

Sub-pathway: IMP from 5-formamido-1-(5-phospho-D-ribosyl)imidazole-4-carboxamide
Step 1 of 1: IMP cyclohydrolase (EC 3.5.4.10); phosphoribosylaminoimidazolecarboxamide formyltransferase (EC 2.1.2.3). Genes: purH (WH96_09895, A0A0H2MEX5)
  IMP + H2O = 5-formamido-1-(5-phospho-D-ribosyl)imidazole-4-carboxamide [RHEA:18445]
  (6R)-10-formyltetrahydrofolate + 5-amino-1-(5-phospho-beta-D-ribosyl)imidazole-4-carboxamide = 5-formamido-1-(5-phospho-D-ribosyl)imidazole-4-carboxamide + (6S)-5,6,7,8-tetrahydrofolate [RHEA:22192]

Sub-pathway: N(1)-(5-phospho-D-ribosyl)glycinamide from 5-phospho-alpha-D-ribose 1-diphosphate
Step 1 of 2: amidophosphoribosyltransferase (EC 2.4.2.14). Genes: purF (WH96_13665, A0A0H2MU40)
  5-phospho-beta-D-ribosylamine + L-glutamate + diphosphate = 5-phospho-alpha-D-ribose 1-diphosphate + L-glutamine + H2O [RHEA:14905]
Step 2 of 2: phosphoribosylamine--glycine ligase (EC 6.3.4.13). Genes: purD (WH96_02145, A0A0H2MJE9)
  5-phospho-beta-D-ribosylamine + glycine + ATP = N(1)-(5-phospho-beta-D-ribosyl)glycinamide + ADP + phosphate + H(+) [RHEA:17453]

Sub-pathway: N(2)-formyl-N(1)-(5-phospho-D-ribosyl)glycinamide from N(1)-(5-phospho-D-ribosyl)glycinamide (10-formyl THF route)
Step 1 of 1: phosphoribosylglycinamide formyltransferase 1 (EC 2.1.2.2). Genes: purN (WH96_13490, A0A0H2MCV8)
  N(1)-(5-phospho-beta-D-ribosyl)glycinamide + (6R)-10-formyltetrahydrofolate = N(2)-formyl-N(1)-(5-phospho-beta-D-ribosyl)glycinamide + (6S)-5,6,7,8-tetrahydrofolate + H(+) [RHEA:15053]

Sub-pathway: 5-amino-1-(5-phospho-D-ribosyl)imidazole from N(2)-formyl-N(1)-(5-phospho-D-ribosyl)glycinamide
Step 1 of 2: phosphoribosylformylglycinamidine synthase (EC 6.3.5.3). Genes: purS (WH96_18375, A0A0H2MEW2), purL (WH96_18365, A0A0H2MRJ2)
  N(2)-formyl-N(1)-(5-phospho-beta-D-ribosyl)glycinamide + L-glutamine + ATP + H2O = 2-formamido-N(1)-(5-O-phospho-beta-D-ribosyl)acetamidine + L-glutamate + ADP + phosphate + H(+) [RHEA:17129]
Step 1 of 2: phosphoribosylformylglycinamidine synthase (EC 6.3.5.3); glutaminase (EC 3.5.1.2). Genes: purQ (WH96_18370, A0A0H2MAR8)
  N(2)-formyl-N(1)-(5-phospho-beta-D-ribosyl)glycinamide + L-glutamine + ATP + H2O = 2-formamido-N(1)-(5-O-phospho-beta-D-ribosyl)acetamidine + L-glutamate + ADP + phosphate + H(+) [RHEA:17129]
  L-glutamine + H2O = L-glutamate + NH4(+) [RHEA:15889]
Step 2 of 2: phosphoribosylformylglycinamidine cyclo-ligase (EC 6.3.3.1). Genes: purM (WH96_13485, A0A0H2MHG9)
  2-formamido-N(1)-(5-O-phospho-beta-D-ribosyl)acetamidine + ATP = 5-amino-1-(5-phospho-beta-D-ribosyl)imidazole + ADP + phosphate + H(+) [RHEA:23032]

Sub-pathway: 5-amino-1-(5-phospho-D-ribosyl)imidazole-4-carboxylate from 5-amino-1-(5-phospho-D-ribosyl)imidazole (N5-CAIR route)
Step 1 of 2: 5-(carboxyamino)imidazole ribonucleotide synthase (EC 6.3.4.18). Genes: purK (WH96_00955, A0A0H2MIC4)
  5-amino-1-(5-phospho-beta-D-ribosyl)imidazole + hydrogencarbonate + ATP = 5-carboxyamino-1-(5-phospho-D-ribosyl)imidazole + ADP + phosphate + 2 H(+) [RHEA:19317]
Step 2 of 2: 5-(carboxyamino)imidazole ribonucleotide mutase (EC 5.4.99.18). Genes: purE (WH96_00950, A0A0H2MMX5)
  5-carboxyamino-1-(5-phospho-D-ribosyl)imidazole + H(+) = 5-amino-1-(5-phospho-D-ribosyl)imidazole-4-carboxylate [RHEA:13193]

Sub-pathway: 5-amino-1-(5-phospho-D-ribosyl)imidazole-4-carboxamide from 5-amino-1-(5-phospho-D-ribosyl)imidazole-4-carboxylate
Step 1 of 2: phosphoribosylaminoimidazolesuccinocarboxamide synthase (EC 6.3.2.6). Genes: purC (WH96_06075, A0A0H2MYP0)
  5-amino-1-(5-phospho-D-ribosyl)imidazole-4-carboxylate + L-aspartate + ATP = (2S)-2-[5-amino-1-(5-phospho-beta-D-ribosyl)imidazole-4-carboxamido]succinate + ADP + phosphate + 2 H(+) [RHEA:22628]
Step 2 of 2: adenylosuccinate lyase (EC 4.3.2.2). Genes: WH96_18400 (A0A0H2MEW5)
  N(6)-(1,2-dicarboxyethyl)-AMP = fumarate + AMP [RHEA:16853]
  (2S)-2-[5-amino-1-(5-phospho-beta-D-ribosyl)imidazole-4-carboxamido]succinate = 5-amino-1-(5-phospho-beta-D-ribosyl)imidazole-4-carboxamide + fumarate [RHEA:23920]

Pathway: IMP biosynthesis via de novo pathway (purine metabolism) in Kiloniella spongiae.
